Organism: Aegilops tauschii
Source: MapMan bin assignment (PLAZA 5.0)

Glycerol-3-phosphate acyl transferase (1):
AET4Gv20137000

MapMan bin: External stimuli response > symbiont > lipid biosynthesis
Identifier: 26.10.3
Parent bin: External stimuli response > symbiont
Child terms with annotated genes: External stimuli response > symbiont > lipid biosynthesis > glycerol-3-phosphate acyl transferase (RAM2) (1)
